RNA biosynthesis > RNA polymerase II-dependent transcription > RNA polymerase-II phosphorylation/dephosphorylation > CTDK-I protein kinase complex > catalytic component CDKC-1/CTK1
Aquilegia oxysepala, MapMan bin assignment (PLAZA 5.0)

Identifier: 15.3.2.1.1
Parent bin: RNA biosynthesis > RNA polymerase II-dependent transcription > RNA polymerase-II phosphorylation/dephosphorylation > CTDK-I protein kinase complex

Genes assigned to this bin (2):
- Aqoxy6G00785
- Aqoxy6G02791
